# Coenzyme metabolism > phylloquinone biosynthesis > 1,4-dihydroxy-2-naphtoate-phytyltransferase (MenA/ABC4)

Organism: Oryza sativa Kitaake
Source: MapMan bin assignment (PLAZA 5.0)

Genes assigned to this bin (1):
- OsKitaake03g069600

Identifier: 7.14.7
Parent bin: Coenzyme metabolism > phylloquinone biosynthesis
